Phytohormone action > brassinosteroid > perception and signal transduction > protein phosphatase (BSU/BSL)
Eragrostis curvula, MapMan bin assignment (PLAZA 5.0)

Identifier: 11.3.2.2
Parent bin: Phytohormone action > brassinosteroid > perception and signal transduction

Genes assigned to this bin (4):
EJB05_00293, EJB05_04917, EJB05_05422, EJB05_33947
